A KEGG organism pathway
Organism: Actinomyces slackii (Prokaryotes > Bacteria > Actinomycetota > Actinomyces)
Projected from a reference pathway through KEGG orthologs, so not all of it need apply to this organism.

Reactions
* Decaprenol phosphate + UDP-N-acetyl-D-glucosamine => GlcNAc-pyrophosphoryldecaprenol. UDP-N-acetyl-D-glucosamine + Decaprenol phosphate <=> UMP + GlcNAc-pyrophosphoryldecaprenol (R12075, EC 2.7.8.35). Catalysed by UDP-GlcNAc:undecaprenyl-phosphate/decaprenyl-phosphate GlcNAc-1-phosphate transferase: wecA (NCTC11923_01160).
* GlcNAc-pyrophosphoryldecaprenol + dTDP-L-rhamnose => Rhamnosyl-N-acetyl-glucosaminyl-decaprenyl diphosphate. dTDP-L-rhamnose + GlcNAc-pyrophosphoryldecaprenol <=> dTDP + Rhamnosyl-N-acetyl-glucosaminyl-decaprenyl diphosphate (R12077, EC 2.4.1.289). Catalysed by N-acetylglucosaminyl-diphospho-decaprenol L-rhamnosyltransferase: wbbL_1 (NCTC11923_00261), wbbL_4 (NCTC11923_02582).

Name of this pathway: Arabinogalactan biosynthesis - Mycobacterium - Actinomyces slackii
KEGG pathway asla00572
Class: Metabolism > Glycan biosynthesis and metabolism

Just like lipoarabinomannan (map00571), arabinogalactan (AG) is a major heteropolysaccharide found on the mycobacterium cell wall. AG consists of a linear galactan chain of galactofuranosyl (Galf) residues covalently connected to peptidoglycan (PG), with branches of three similar arabinan chains comprising arabinofuranosyl (Araf) residues. The non-reducing ends of arabinans are often covalently attached to the long fatty acids of mycolic acids. Thus, the covalently linked network of PG and mycolylated AG, termed the mycolyl-arabinogalactan-peptidoglycan (mAGP) complex, forms an exceptionally robust cell wall and provides a permeability barrier to antibiotics.
